# hormone metabolism > brassinosteroid > synthesis-degradation > sterols > other

Organism: Eucalyptus grandis
Source: MapMan bin assignment (MapMan 3, Phytozome 201)

Genes assigned to this bin (7):
LOC104447805 EUGRSUZ_F02214 XM_030641200.1 XM_030631383.1 LOC104423240 LOC104418420 EUGRSUZ_L03695

Identifier: 17.3.1.2.99
Parent bin: hormone metabolism > brassinosteroid > synthesis-degradation > sterols
